D-alanine biosynthesis in Nocardioides iriomotensis

Class: Amino-acid biosynthesis. Proteins placed by automatic annotation (unreviewed entries).

Sub-pathway: D-alanine from L-alanine
Step 1 of 1: alanine racemase (EC 5.1.1.1). Genes: ETU37_00815 (A0A4Q5JAB8)
  L-alanine = D-alanine [RHEA:20249]
